Organism: Sequoiadendron giganteum
Source: MapMan bin assignment (PLAZA 5.0)

Pre-assembly (19):
SEGI_23646, SEGI_40785, SEGI_14369, SEGI_33873, SEGI_38936, SEGI_37358, SEGI_31162, SEGI_01084, SEGI_08983, SEGI_12529, SEGI_23095, SEGI_27782, SEGI_33053, SEGI_09087, SEGI_24883, SEGI_12631, SEGI_30027, SEGI_14972, SEGI_06024

Transamidase complex (7):
SEGI_10192, SEGI_24335, SEGI_27555, SEGI_29510, SEGI_34191, SEGI_35984, SEGI_39396

MapMan bin: Protein modification > lipidation > glycophosphatidylinositol (GPI) anchor addition
Identifier: 18.3.4
Parent bin: Protein modification > lipidation
Child terms with annotated genes: Protein modification > lipidation > glycophosphatidylinositol (GPI) anchor addition > GPI pre-assembly (19); Protein modification > lipidation > glycophosphatidylinositol (GPI) anchor addition > GPI transamidase complex (7)
